One subsystem of EMBL GEMs Loktanella salsilacus DSM 16199, a genome-scale metabolic model of Loktanella salsilacus DSM 16199: 3 reactions and 5 genes.
The model file names no subsystems; reactions are grouped by the subsystem or pathway that their identifiers have in BiGG, VMH, KEGG or MetaCyc, so a group may be only a fragment of its pathway.

- Crotonoyl-CoA + H+ + NADH => Butanoyl-CoA + NAD+ in the cytosol. Acyl-CoA dehydrogenase (butanoyl-CoA) (EC 1.3.99.2), encoded by WP_090184005.1 or WP_090190685.1.
- H+ + Trans-Hex-2-enoyl-CoA + NADH => Hexanoyl-CoA (n-C6:0CoA) + NAD+ in the cytosol. Acyl-CoA dehydrogenase (hexanoyl-CoA) (EC 1.3.1.44), encoded by WP_090184005.1 or WP_090190685.1.
- ATP + CoA + Tetradecanoate (n-C14:0) => AMP + Diphosphate + Tetradecanoyl-CoA (n-C14:0CoA) in the cytosol. Fatty acid  CoA ligase  tetradecanoate, encoded by WP_090184524.1 or WP_090185459.1 or WP_090190022.1.

Genes: WP_090184005.1, WP_090190685.1, WP_090184524.1, WP_090185459.1, WP_090190022.1

Subsystem: Fatty Acid Degradation